One subsystem of 41447 (GEMsforTrophicLevels), a genome-scale metabolic model of Seriola dumerili: 59 reactions and 41 genes.

1. Linoleoyl Coenzyme A, Ferrocytochrome B5:Oxygen Oxidoreductase (6, 7 Cis-Dehydrogenating), EC 1.14.19.3
   H+ + linoleoyl-CoA + NADPH + O2 -> gamma-linolenoyl-CoA + 2 H2O + NADP+  (cytosol)
   Genes: fads2

2. HMR_2371, EC 2.3.1.199
   gamma-linolenoyl-CoA + H+ + malonyl-CoA -> 3-oxo-dihomo-gamma-linolenoyl-CoA + CO2 + CoA  (cytosol)
   Genes: elovl7a or elovl6 or LOC111224204 or elovl1b or ENSSDUG00000007118 or LOC111220434 or elovl1a or elovl4b or elovl4a or elovl5
   Evidence: PMID 10970790

3. HMR 2374
   3-oxo-dihomo-gamma-linolenoyl-CoA + H+ + NADPH -> 3(S)-hydroxy-dihomo-gamma-linolenoyl-CoA + NADP+  (cytosol)

4. HMR 2376
   3(S)-hydroxy-dihomo-gamma-linolenoyl-CoA -> H2O + trans-2-cis,cis,cis-8,11,14-eicosatetraenoyl-CoA  (cytosol)

5. HMR_2378, EC 1.3.1.93
   H+ + NADPH + trans-2-cis,cis,cis-8,11,14-eicosatetraenoyl-CoA -> dihomo-gamma-linolenoyl-CoA + NADP+  (cytosol)
   Genes: tecrb or tecra
   Evidence: PMID 10970790

6. HMR 2380, EC 1.14.19.-
   dihomo-gamma-linolenoyl-CoA + H+ + NADPH + O2 -> arachidonyl-CoA + 2 H2O + NADP+  (cytosol)
   Genes: fads2

7. HMR_2383, EC 2.3.1.199
   arachidonyl-CoA + H+ + malonyl-CoA -> 3-oxo-docosa-7,10,13,16-all-cis-tetraenoyl-CoA + CO2 + CoA  (cytosol)
   Genes: elovl7a or elovl6 or LOC111224204 or elovl1b or ENSSDUG00000007118 or LOC111220434 or elovl1a or elovl4b or elovl4a or elovl5
   Evidence: PMID 10970790

8. HMR_2387, EC 1.1.1.330
   3-oxo-docosa-7,10,13,16-all-cis-tetraenoyl-CoA + H+ + NADPH -> 3(S)-hydroxy-docosa-7,10,13,16-all-cis-tetraenoyl-CoA + NADP+  (cytosol)
   Genes: hsd17b12a or hsd17b12b
   Evidence: PMID 10970790

9. HMR_2389, EC 4.2.1.134
   3(S)-hydroxy-docosa-7,10,13,16-all-cis-tetraenoyl-CoA -> (2E,7Z,10Z,13Z,16Z)-docosapentaenoyl-CoA + H2O  (cytosol)
   Genes: hacd4 or hacd1 or hacd3 or hacd2 or LOC111223732
   Evidence: PMID 10970790

10. HMR 2391
   (2E,7Z,10Z,13Z,16Z)-docosapentaenoyl-CoA + H+ + NADPH -> (7Z,10Z,13Z,16Z)-docosatetraenoyl-CoA + NADP+  (cytosol)

11. HMR 2393
   (7Z,10Z,13Z,16Z)-docosatetraenoyl-CoA + H+ + NADPH + O2 -> (4Z,7Z,10Z,13Z,16Z)-docosapentaenoyl-CoA + 2 H2O + NADP+  (cytosol)

12. Very-Long-Chain 3-Oxoacyl Coenzyme A Synthase, EC 2.3.1.199
   (7Z,10Z,13Z,16Z)-docosatetraenoyl-CoA + H+ + malonyl-CoA -> 3-oxo-tetracosa-9,12,15,18-all-cis-tetraenoyl-CoA + CO2 + CoA  (cytosol)
   Genes: elovl7a or elovl6 or LOC111224204 or elovl1b or ENSSDUG00000007118 or LOC111220434 or elovl1a or elovl4b or elovl4a or elovl5

13. HMR_2397, EC 1.1.1.330
   3-oxo-tetracosa-9,12,15,18-all-cis-tetraenoyl-CoA + H+ + NADPH -> 3(S)-hydroxy-tetracosa-12,15,18,21-all-cis-tetraenoyl-CoA + NADP+  (cytosol)
   Genes: hsd17b12a or hsd17b12b
   Evidence: PMID 10970790

14. HMR_2399, EC 4.2.1.134
   3(S)-hydroxy-tetracosa-12,15,18,21-all-cis-tetraenoyl-CoA -> 2-trans-9,12,15,18-all-cis-tetracosapentaenoyl-CoA + H2O  (cytosol)
   Genes: hacd4 or hacd1 or hacd3 or hacd2 or LOC111223732
   Evidence: PMID 10970790

15. HMR_2401, EC 1.3.1.93
   2-trans-9,12,15,18-all-cis-tetracosapentaenoyl-CoA + H+ + NADPH -> (9Z,12Z,15Z,18Z)-tetracosatetraenoyl-CoA + NADP+  (cytosol)
   Genes: tecrb or tecra
   Evidence: PMID 10970790

16. HMR 2403
   (9Z,12Z,15Z,18Z)-tetracosatetraenoyl-CoA + H+ + NADPH + O2 -> (6Z,9Z,12Z,15Z,18Z)-tetracosapentaenoyl-CoA + 2 H2O + NADP+  (cytosol)

17. HMR_2415, EC 2.3.1.199
   dihomo-gamma-linolenoyl-CoA + H+ + malonyl-CoA -> 3-oxo-docosa-cis,cis,cis-10,13,16-trienoyl-CoA + CO2 + CoA  (cytosol)
   Genes: elovl7a or elovl6 or LOC111224204 or elovl1b or ENSSDUG00000007118 or LOC111220434 or elovl1a or elovl4b or elovl4a or elovl5
   Evidence: PMID 10970790

18. HMR_2417, EC 1.1.1.330
   3-oxo-docosa-cis,cis,cis-10,13,16-trienoyl-CoA + H+ + NADPH -> 3(S)-hydroxy-10,13,16-all-cis-docosatrienoyl-CoA + NADP+  (cytosol)
   Genes: hsd17b12a or hsd17b12b
   Evidence: PMID 10970790

19. HMR_2419, EC 4.2.1.134
   3(S)-hydroxy-10,13,16-all-cis-docosatrienoyl-CoA -> H2O + trans,cis,cis,cis-2,10,13,16-docosatetraenoyl-CoA  (cytosol)
   Genes: hacd4 or hacd1 or hacd3 or hacd2 or LOC111223732
   Evidence: PMID 10970790

20. HMR_2421, EC 1.3.1.93
   H+ + NADPH + trans,cis,cis,cis-2,10,13,16-docosatetraenoyl-CoA -> 10,13,16-docosatrienoyl-CoA + NADP+  (cytosol)
   Genes: tecrb or tecra
   Evidence: PMID 10970790

21. HMR_2408, EC 1.3.3.6
   (6Z,9Z,12Z,15Z,18Z)-tetracosapentaenoyl-CoA + O2 -> H2O2 + trans-2-all-cis-6,9,12,15,18-tetracosahexaenoyl-CoA  (peroxisome)
   Genes: acox3 or acox1
   Evidence: PMID 11734209

22. HMR_2409, EC 4.2.1.17
   H2O + trans-2-all-cis-6,9,12,15,18-tetracosahexaenoyl-CoA -> 3(S)-hydroxy-tetracosa-6,9,12,15,18-all-cis-pentaenoyl-CoA  (peroxisome)
   Genes: eci1 and hadhab and eci2 and ehhadh
   Evidence: PMID 11734209

23. HMR_2410, EC 1.1.1.35, 1.1.1.211
   3(S)-hydroxy-tetracosa-6,9,12,15,18-all-cis-pentaenoyl-CoA + NAD+ -> 3-oxo-all-cis-6,9,12,15,18-tetracosapentaenoyl-CoA + H+ + NADH  (peroxisome)
   Genes: hsd17b4 and ehhadh and acaa1
   Evidence: PMID 11734209

24. HMR_2411, EC 2.3.1.16
   3-oxo-all-cis-6,9,12,15,18-tetracosapentaenoyl-CoA + CoA -> (4Z,7Z,10Z,13Z,16Z)-docosapentaenoyl-CoA + acetyl-CoA  (peroxisome)
   Genes: acaa1 and myo5b
   Evidence: PMID 11734209

25. HMR_3469, EC 2.3.1.16
   (4Z,7Z,10Z)-hexadecatrienoyl-CoA + acetyl-CoA <-> 3-oxo-(6Z,9Z,12Z)-octadecatrienoyl-CoA + CoA  (peroxisome)
   Genes: acaa1 and myo5b
   Evidence: PMID 10407780, 7775433

26. HMR_3468, EC 1.1.1.35, 1.1.1.211
   3(S)-hydroxy-(6Z,9Z,12Z)-octadecatrienoyl-CoA + NAD+ <-> 3-oxo-(6Z,9Z,12Z)-octadecatrienoyl-CoA + H+ + NADH  (peroxisome)
   Genes: hsd17b4 and ehhadh and acaa1
   Evidence: PMID 10407780, 7775433

27. HMR_2423, EC 2.3.1.199
   H+ + linoleoyl-CoA + malonyl-CoA -> 3-oxoeicosa-cis,cis-11,14-dienoyl-CoA + CO2 + CoA  (cytosol)
   Genes: elovl7a or elovl6 or LOC111224204 or elovl1b or ENSSDUG00000007118 or LOC111220434 or elovl1a or elovl4b or elovl4a or elovl5
   Evidence: PMID 10970790

28. HMR_2426, EC 1.1.1.330
   3-oxoeicosa-cis,cis-11,14-dienoyl-CoA + H+ + NADPH -> (3S)-hydroxy-eicosa-cis,cis-11,14-dienoyl-CoA + NADP+  (cytosol)
   Genes: hsd17b12a or hsd17b12b
   Evidence: PMID 10970790

29. HMR_2428, EC 4.2.1.134
   (3S)-hydroxy-eicosa-cis,cis-11,14-dienoyl-CoA -> H2O + trans,cis,cis-2,11,14-eicosatrienoyl-CoA  (cytosol)
   Genes: hacd4 or hacd1 or hacd3 or hacd2 or LOC111223732
   Evidence: PMID 10970790

30. HMR_2430, EC 1.3.1.93
   H+ + NADPH + trans,cis,cis-2,11,14-eicosatrienoyl-CoA -> (11Z,14Z)-eicosadienoyl-CoA + NADP+  (cytosol)
   Genes: tecrb or tecra
   Evidence: PMID 10970790

31. Very-Long-Chain 3-Oxoacyl Coenzyme A Synthase, EC 2.3.1.199
   (11Z,14Z)-eicosadienoyl-CoA + H+ + malonyl-CoA -> 3-oxodocasa-cis,cis-13,16-dienoyl-CoA + CO2 + CoA  (cytosol)
   Genes: elovl7a or elovl6 or LOC111224204 or elovl1b or ENSSDUG00000007118 or LOC111220434 or elovl1a or elovl4b or elovl4a or elovl5
   Evidence: PMID 10970790

32. Very-Long-Chain 3-Oxoacyl Coenzyme A Reductase, EC 1.1.1.330
   3-oxodocasa-cis,cis-13,16-dienoyl-CoA + H+ + NADPH -> (3S)-hydroxy-docasa-cis,cis-13,16-dienoyl-CoA + NADP+  (cytosol)
   Genes: hsd17b12a or hsd17b12b
   Evidence: PMID 10970790

33. Very-Long-Chain (3R)-3-Hydroxyacyl Coenzyme A Dehydratase, EC 4.2.1.134
   (3S)-hydroxy-docasa-cis,cis-13,16-dienoyl-CoA -> H2O + trans,cis,cis-2,13,16-docasatrienoyl-CoA  (cytosol)
   Genes: hacd4 or hacd1 or hacd3 or hacd2 or LOC111223732
   Evidence: PMID 10970790

34. Very-Long-Chain Enoyl Coenzyme A Reductase, EC 1.3.1.93
   H+ + NADPH + trans,cis,cis-2,13,16-docasatrienoyl-CoA -> (13Z,16Z)-docosadienoyl-CoA + NADP+  (cytosol)
   Genes: tecrb or tecra
   Evidence: PMID 10970790

35. HMR_3444, EC 1.3.8.7, 1.3.8.8, 1.3.8.9, 1.3.99.-
   arachidonyl-CoA + FAD -> 2-trans-cis,cis,cis,cis-4,8,11,14-eicosapentaenoyl-CoA + FADH2  (mitochondria)
   Genes: acadm or acad9 or acadvl or acadl
   Evidence: PMID 10407780, 7775433

36. HMR_3445, EC 5.3.3.8
   2-trans-cis,cis,cis,cis-4,8,11,14-eicosapentaenoyl-CoA -> trans-3-cis-5,8,11,14-eicosapentaenoyl-CoA  (mitochondria)
   Genes: eci1 or eci2
   Evidence: PMID 7775433, 10407780

37. 2, 4-Dienoyl Coenzyme A Reductase (NADPH), EC 1.3.1.34
   2-trans-cis,cis,cis,cis-4,8,11,14-eicosapentaenoyl-CoA + H+ + NADPH -> NADP+ + trans-3-cis-8,11,14-eicosatetraenoyl-CoA  (mitochondria)
   Genes: decr2 or decr1
   Evidence: PMID 10407780, 7775433

38. Dodecenoyl Coenzyme A Isomerase, EC 5.3.3.8, 5.3.3.-
   trans-3-cis-8,11,14-eicosatetraenoyl-CoA -> trans-2-cis,cis,cis-8,11,14-eicosatetraenoyl-CoA  (mitochondria)
   Genes: ech1 or eci1 or eci2
   Evidence: PMID 10407780, 7775433

39. Enoyl Coenzyme A Hydratase, EC 4.2.1.17
   H2O + trans-2-cis,cis,cis-8,11,14-eicosatetraenoyl-CoA -> 3(S)-hydroxy-dihomo-gamma-linolenoyl-CoA  (mitochondria)
   Genes: hadhab and ehhadh and echs1
   Evidence: PMID 7775433, 10407780, 10970790

40. 3-Hydroxyacyl Coenzyme A Dehydrogenase, EC 1.1.1.35, 1.1.1.211
   3(S)-hydroxy-dihomo-gamma-linolenoyl-CoA + NAD+ -> 3-oxo-dihomo-gamma-linolenoyl-CoA + H+ + NADH  (mitochondria)
   Genes: hadh and hsd17b10 and hadhab
   Evidence: PMID 7775433, 10407780, 10970790

41. Medium-Chain Acyl Coenzyme A Dehydrogenase, EC 1.3.8.7, 1.3.8.8, 1.3.8.9, 1.3.99.-
   dihomo-gamma-linolenoyl-CoA + FAD -> FADH2 + trans-2-cis,cis,cis-8,11,14-eicosatetraenoyl-CoA  (mitochondria)
   Genes: acadm or acad9 or acadvl or acadl

42. Medium-Chain Acyl Coenzyme A Dehydrogenase, EC 1.3.8.7, 1.3.8.8, 1.3.8.9, 1.3.99.-
   FAD + gamma-linolenoyl-CoA -> (2E,6Z,9Z,12Z)-octadecatetraenoyl-CoA + FADH2  (mitochondria)
   Genes: acadm or acad9 or acadvl or acadl
   Evidence: PMID 10407780, 7775433

43. Enoyl Coenzyme A Hydratase, EC 4.2.1.17
   (2E,6Z,9Z,12Z)-octadecatetraenoyl-CoA + H2O -> 3(S)-hydroxy-(6Z,9Z,12Z)-octadecatrienoyl-CoA  (mitochondria)
   Genes: hadhab and ehhadh and echs1
   Evidence: PMID 10407780, 7775433

44. 3-Hydroxyacyl Coenzyme A Dehydrogenase, EC 1.1.1.35, 1.1.1.211
   3(S)-hydroxy-(6Z,9Z,12Z)-octadecatrienoyl-CoA + NAD+ <-> 3-oxo-(6Z,9Z,12Z)-octadecatrienoyl-CoA + H+ + NADH  (mitochondria)
   Genes: hadh and hsd17b10 and hadhab
   Evidence: PMID 10407780, 7775433

45. Acetyl Coenzyme A C-Acyltransferase, EC 2.3.1.16, 1.1.1.211
   (4Z,7Z,10Z)-hexadecatrienoyl-CoA + acetyl-CoA <-> 3-oxo-(6Z,9Z,12Z)-octadecatrienoyl-CoA + CoA  (mitochondria)
   Genes: hadhb and hadhab and acaa2
   Evidence: PMID 10407780, 7775433

46. Medium-Chain Acyl Coenzyme A Dehydrogenase, EC 1.3.8.7, 1.3.8.8, 1.3.8.9, 1.3.99.-
   (4Z,7Z,10Z)-hexadecatrienoyl-CoA + O2 -> (2E,4Z,7Z,10Z)-hexadecatetraenoyl-CoA + H2O2  (mitochondria)
   Genes: acadm or acad9 or acadvl or acadl
   Evidence: PMID 10407780, 7775433

47. 2, 4-Dienoyl Coenzyme A Reductase (NADPH), EC 1.3.1.34
   (2E,4Z,7Z,10Z)-hexadecatetraenoyl-CoA + H+ + NADPH <-> (3Z,7Z,10Z)-hexadecatrienoyl-CoA + NADP+  (mitochondria)
   Genes: decr2 or decr1
   Evidence: PMID 10407780, 7775433

48. HMR_3458, EC 5.3.3.8
   (3Z,7Z,10Z)-hexadecatrienoyl-CoA -> trans,cis,cis-2,7,10-hexadecatrienoyl-CoA  (mitochondria)
   Genes: eci1 or eci2
   Evidence: PMID 10407780, 7775433

49. HMR_3459, EC 1.3.3.6
   arachidonyl-CoA + O2 -> 2-trans-cis,cis,cis,cis-4,8,11,14-eicosapentaenoyl-CoA + H2O2  (peroxisome)
   Genes: acox3 or acox1
   Evidence: PMID 10407780, 7775433

50. HMR_3460, EC 5.3.3.8
   2-trans-cis,cis,cis,cis-4,8,11,14-eicosapentaenoyl-CoA -> trans-3-cis-5,8,11,14-eicosapentaenoyl-CoA  (peroxisome)
   Genes: eci1 and hadhab and eci2 and ehhadh
   Evidence: PMID 7775433, 10407780

51. HMR_3461, EC 1.3.1.34
   2-trans-cis,cis,cis,cis-4,8,11,14-eicosapentaenoyl-CoA + H+ + NADPH -> NADP+ + trans-3-cis-8,11,14-eicosatetraenoyl-CoA  (peroxisome)
   Genes: decr2 or decr1
   Evidence: PMID 10407780, 7775433

52. HMR_3462, EC 5.3.3.8
   trans-3-cis-8,11,14-eicosatetraenoyl-CoA -> trans-2-cis,cis,cis-8,11,14-eicosatetraenoyl-CoA  (peroxisome)
   Genes: eci1 and hadhab and eci2 and ehhadh
   Evidence: PMID 10407780, 7775433

53. HMR_3463, EC 4.2.1.17
   H2O + trans-2-cis,cis,cis-8,11,14-eicosatetraenoyl-CoA -> 3(S)-hydroxy-dihomo-gamma-linolenoyl-CoA  (peroxisome)
   Genes: eci1 and hadhab and eci2 and ehhadh
   Evidence: PMID 7775433, 10407780, 10970790

54. HMR_3464, EC 1.1.1.35, 1.1.1.211
   3(S)-hydroxy-dihomo-gamma-linolenoyl-CoA + NAD+ -> 3-oxo-dihomo-gamma-linolenoyl-CoA + H+ + NADH  (peroxisome)
   Genes: hsd17b4 and ehhadh and acaa1
   Evidence: PMID 7775433, 10407780, 10970790

55. HMR_3466, EC 1.3.3.6
   gamma-linolenoyl-CoA + O2 -> (2E,6Z,9Z,12Z)-octadecatetraenoyl-CoA + H2O2  (peroxisome)
   Genes: acox3 or acox1
   Evidence: PMID 10407780, 7775433

56. HMR_3467, EC 4.2.1.17
   (2E,6Z,9Z,12Z)-octadecatetraenoyl-CoA + H2O -> 3(S)-hydroxy-(6Z,9Z,12Z)-octadecatrienoyl-CoA  (peroxisome)
   Genes: eci1 and hadhab and eci2 and ehhadh
   Evidence: PMID 10407780, 7775433

57. HMR_3470, EC 1.3.3.6
   (4Z,7Z,10Z)-hexadecatrienoyl-CoA + O2 -> (2E,4Z,7Z,10Z)-hexadecatetraenoyl-CoA + H2O2  (peroxisome)
   Genes: acox3 or acox1
   Evidence: PMID 10407780, 7775433

58. HMR_3471, EC 1.3.1.34
   (2E,4Z,7Z,10Z)-hexadecatetraenoyl-CoA + H+ + NADPH <-> (3Z,7Z,10Z)-hexadecatrienoyl-CoA + NADP+  (peroxisome)
   Genes: decr2 or decr1
   Evidence: PMID 10407780, 7775433

59. HMR_3472, EC 5.3.3.8
   (3Z,7Z,10Z)-hexadecatrienoyl-CoA -> trans,cis,cis-2,7,10-hexadecatrienoyl-CoA  (peroxisome)
   Genes: eci1 and hadhab and eci2 and ehhadh
   Evidence: PMID 10407780, 7775433

Genes: fads2, elovl7a, elovl6, LOC111224204, elovl1b, ENSSDUG00000007118, LOC111220434, elovl1a, elovl4b, elovl4a, elovl5, tecrb, tecra, hsd17b12a, hsd17b12b, hacd4, hacd1, hacd3, hacd2, LOC111223732, acox3, acox1, eci1, hadhab, eci2, ehhadh, hsd17b4, acaa1, myo5b, acadm, acad9, acadvl, acadl, decr2, decr1, ech1, echs1, hadh, hsd17b10, hadhb, acaa2

Subsystem: Omega-6 fatty acid metabolism